PpGpp biosynthesis in Lactococcus hircilactis

Class: Purine metabolism. Proteins placed by automatic annotation (unreviewed entries).

Sub-pathway: ppGpp from GTP
Step 1 of 2: GTP diphosphokinase (EC 2.7.6.5). Genes: GHI93_06670 (A0A7X1ZA85)
  GTP + ATP = guanosine 3'-diphosphate 5'-triphosphate + AMP [RHEA:22088]

Not placed at a step:
Other members. Genes: GHI93_01640 (A0A7X1Z6V4), GHI93_08260 (A0A7X1Z8X9)
